DIMBOA-glucoside biosynthesis

Organism: Daucus carota subsp. Sativus
Source: CarrotCyc enzyme list, placed on PMN pathways by enzyme name (computationally predicted pathway/genome database)

Steps:
1. DIBOA-β-D-glucoside + dioxygen + 2-oxoglutarate => TRIBOA-β-D-glucoside + succinate + CO2 (EC 1.14.11.59; RXN-6685)
   enzyme: DIMBOA-glucoside dioxygenase, encoded by DCAR_026797
2. S-adenosyl-L-methionine + TRIBOA-β-D-glucoside => DIMBOA-β-D-glucoside + S-adenosyl-L-homocysteine + H+ (EC 2.1.1.241; RXN-6687)
   no enzyme is linked to this step in the database

Genes (1): DCAR_026797

Identifier: PWY-6950
Synonyms: DIMBOA biosynthesis
Pathway class: Phytoalexin Biosynthesis
Linked pathways: DIMBOA-β-D-glucoside -> S-adenosyl-L-methionine + DIMBOA-β-D-glucoside => H+ + HMDBOA-Glc + S-adenosyl-L-homocysteine; DIBOA-glucoside biosynthesis
Expected taxonomic range: Magnoliopsida
Expected taxonomic range: Magnoliopsida
References: PMID 18192444, 12359519, 19577780, 10804466, 12239364

Summary (from the reference record of this pathway):
General Background Benzoxazinoids were identified in the early 1960s as secondary metabolites of the grasses (including the major agricultural crops maize (Zea mays), wheat (Triticum aestivum), and rye (Secale cereale)) that function as natural pesticides and exhibit allelopathic properties [PMID 10804466]. Benzoxazinoids are synthesized in two subfamilies of the Poaceae and sporadically in single species of the dicots [PMID 19577780]. They play an important role in defense against pests such as insects, pathogenic fungi and bacteria. The most common benzoxazinoids are DIBOA and DIMBOA. Since the aglycone benzoxazinoids are autotoxic, they are stored in glucosylated forms that have reduced chemical reactivity [PMID 10804466]. The glucosides are stored in the vacuoles [PMID 12239364]. This allows the plants to store the toxic compounds in anticipation of pathogen attacks, prompting the suggestion to name these compounds "phytoanticipins". For the sythesis of DIBOA-β-D-glucoside, please see DIBOA-glucoside biosynthesis. About This Pathway While DIBOA is the main benzoxazinoid in some plants, including barley, in most other benzoxazinoid-producing plants, such as maize, DIBOA-β-D-glucoside is further converted to DIMBOA-β-D-glucoside [PMID 19577780] by a two-step hydroxylation/methylation at position C7, catalyzed by Bx6 and Bx7, respectively [PMID 18192444]. In addition, DIMBOA-β-D-glucoside has been reported to be further methylated in maize into HMDBOA-glucoside [PMID 12359519]. HMDBOA-glucoside is relatively lipophilic amongst benzoxazinoid glucosides, a property that may affect its absorption by pathogens at the site of interaction [PMID 12359519]. A number of defense reaction elicitors (chitin and chitosan fragments, heavy metal ions such as copper and jasmonic acid) have been shown to lead to the production of HDMBOA-glucoside in wheat, maize and Job's Tears plants [PMID 11314951, 12359519].
